# NAA15
Organism: Homo sapiens
Evidence: text mining, prediction, high-throughput screens or automatic expansion of pathway diagrams; not curated as such by hand
Identifier: Q9BXJ9
Protein name: N-alpha-acetyltransferase 15, NatA auxiliary subunit

Text-mined or predicted regulation:
- Transcription factors without a cited paper, each regulates transcription of NAA15: CTCF, E2F1, FOXA1, GATA2, GATA3, SOX2, SPI1, TAL1 [PAZAR, DoRothEA confidence D]; STAT1 [ARACNe-GTEx, PAZAR, DoRothEA confidence D]